Valine, leucine and isoleucine degradation - Haemophilus parainfluenzae
KEGG pathway hpr00280
Organism: Haemophilus parainfluenzae (Prokaryotes > Bacteria > other Gammaproteobacteria > Haemophilus)
The steps and any description are KEGG's general ones. This genome's genes are matched to them by orthology.
Class: Metabolism > Amino acid metabolism

## Reactions
* L-Leucine <=> 4-Methyl-2-oxopentanoate. L-Leucine + 2-Oxoglutarate <=> 4-Methyl-2-oxopentanoate + L-Glutamate (R01090, EC 2.6.1.42). Catalysed by branched-chain amino acid aminotransferase: PARA_18690.
* Enzyme N6-(dihydrolipoyl)lysine => Enzyme N6-(lipoyl)lysine. Enzyme N6-(dihydrolipoyl)lysine + NAD+ <=> Enzyme N6-(lipoyl)lysine + NADH + H+ (R07618, EC 1.8.1.4). Catalysed by dihydrolipoyl dehydrogenase: PARA_19360.
* L-Valine <=> 3-Methyl-2-oxobutanoic acid. L-Valine + 2-Oxoglutarate <=> 3-Methyl-2-oxobutanoic acid + L-Glutamate (R01214, EC 2.6.1.42). Catalysed by branched-chain amino acid aminotransferase: PARA_18690.
* 2-Methyl-3-oxopropanoate => Propanoyl-CoA. 2-Methyl-3-oxopropanoate + CoA + NAD+ <=> Propanoyl-CoA + CO2 + NADH + H+ (R00922, EC 1.2.1.27). Catalysed by malonate-semialdehyde dehydrogenase (acetylating) / methylmalonate-semialdehyde dehydrogenase: PARA_09440.
* L-Isoleucine <=> (S)-3-Methyl-2-oxopentanoic acid. L-Isoleucine + 2-Oxoglutarate <=> (S)-3-Methyl-2-oxopentanoic acid + L-Glutamate (R02199, EC 2.6.1.42). Catalysed by branched-chain amino acid aminotransferase: PARA_18690.
